EMBL GEMs Psychromonas arctica DSM 14288, a genome-scale metabolic model of Psychromonas arctica DSM 14288: subsystems with one or two reactions
The model file names no subsystems; reactions are grouped by the subsystem or pathway that their identifiers have in BiGG, VMH, KEGG or MetaCyc, so a group may be only a fragment of its pathway.

1. 3-oxoadipyl-CoA thiolase, EC 2.3.1.174
   Coenzyme A + 3-Oxoadipyl-CoA -> Acetyl-CoA + Succinyl-CoA  (cytosol)
   Genes: WP_028869164.1
Subsystem: Benzoate degradation

1. 4-Aminobutyraldehyde:NAD+ oxidoreductase, EC 1.2.1.3
   4-Aminobutanal + H2O + Nicotinamide adenine dinucleotide phosphate -> 4-Aminobutanoate + 2 H+ + Nicotinamide adenine dinucleotide phosphate - reduced  (cytosol)
   Genes: WP_028869171.1 or WP_028870449.1
Subsystem: Urea cycle and metabolism of amino groups

1. Acetyl-CoA synthase (propionate), EC 6.2.1.17
   ATP + Coenzyme A + Propionate (n-C3:0) -> AMP + Propanoyl-CoA + Diphosphate  (cytosol)
   Genes: WP_037070740.1
Subsystem: Propanoate metabolism

1. Phosphoribosylaminoimidazole carboxylase, EC 4.1.1.21
   5-amino-1-(5-phospho-D-ribosyl)imidazole + CO2 <-> 5-amino-1-(5-phospho-D-ribosyl)imidazole-4-carboxylate + H+  (cytosol)
   Genes: WP_028869385.1 and WP_028869386.1
Subsystem: IMP Biosynthesis

1. D-alanine transaminase, EC 2.6.1.21
   2-Oxoglutarate + D-Alanine <-> D-Glutamate + Pyruvate  (cytosol)
   Genes: WP_028868439.1
Subsystem: Stickland Reaction

1. Aldehyde dehydrogenase  formaldehyde  NAD, EC 1.2.1.46
   Formaldehyde + H2O + Nicotinamide adenine dinucleotide -> Formate + 2 H+ + Nicotinamide adenine dinucleotide - reduced  (cytosol)
   Genes: WP_028867016.1
Subsystem: Redox Metabolism

1. BC10 new
   2 H+ [cytosol] + 2 Ferricytochrome c-553 [cytosol] + Menaquinol 6 [cytosol] -> 4 H+ [extracellular space] + Menaquinone 6 [cytosol] + 2 Ferrocytochrome c-553 [cytosol]
2. LDH D1
   D-Lactate + Menaquinone 6 -> Pyruvate + Menaquinol 6  (cytosol)
   Genes: WP_028868601.1
Subsystem: Respiratory chain

1. Betaine-aldehyde dehydrogenase, EC 1.2.1.8
   Betaine aldehyde + H2O + Nicotinamide adenine dinucleotide -> Glycine betaine + 2 H+ + Nicotinamide adenine dinucleotide - reduced  (cytosol)
   Genes: WP_028867016.1 or WP_028867868.1
Subsystem: Glycine, serine and threonine metabolism

1. Betaine-aldehyde dehydrogenase, EC 1.2.1.8
   Betaine aldehyde + H2O + Nicotinamide adenine dinucleotide phosphate -> Glycine betaine + 2 H+ + Nicotinamide adenine dinucleotide phosphate - reduced  (cytosol)
   Genes: WP_028867016.1 or WP_028867868.1
Subsystem: Alternate Carbon and Nitrogen source, Amines and Polyamines Metabolism

1. CCP, EC 1.11.1.5
   2 H+ + Hydrogen peroxide + 2 Ferrocytochrome c-553 -> 2 H2O + 2 Ferricytochrome c-553  (cytosol)
   Genes: WP_028870053.1
Subsystem: ROS Detoxification

1. Cellobiose phosphorylase, EC 2.4.1.20
   Phosphate + Cellobiose <-> D-Glucose 1-phosphate + D-Glucose  (cytosol)
Subsystem: Cellulose Metabolism

1. CMP deaminase, EC 3.5.4.12
   CMP + H+ + H2O -> Ammonium + UMP  (cytosol)
   Genes: WP_028868301.1
2. 5-Methylcytosine aminohydrolase, EC 3.5.4.1
   H+ + H2O + 5-Methylcytosine <-> Ammonium + Thymine  (cytosol)
   Genes: WP_084296283.1
Subsystem: Nucleotide Metabolism

1. Cyanate transport via proton symport
   Cyanate [extracellular space] + H+ [extracellular space] -> Cyanate [cytosol] + H+ [cytosol]
   Genes: WP_028869588.1
Subsystem: Putative Transporters

1. DCMP deaminase, EC 3.5.4.12
   DCMP + H+ + H2O <-> DUMP + Ammonium  (cytosol)
   Genes: WP_028868301.1
Subsystem: Pyrimidine metabolism

1. Dihydroneopterin aldolase
   Dihydroneopterin -> Glycolaldehyde + 2 Amino 4 hydroxy 6 hydroxymethyl 7 8 dihydropteridine  (cytosol)
   Genes: WP_028868964.1
2. Dihydropteroate synthase
   4-Aminobenzoate + 2 Amino 4 hydroxy 6 hydroxymethyl 7 8 dihydropteridine -> Dihydropteroate + H2O  (cytosol)
   Genes: WP_028867986.1
Subsystem: Folate biosynthesis

1. GTP cyclohydrolase II
   GTP + 3 H2O -> Formate + 2 H+ + Diphosphate + 2 5 Diamino 6 hydroxy 4 5 phosphoribosylamino pyrimidine  (cytosol)
   Genes: WP_028869526.1
2. Diaminohydroxyphosphoribosylaminopyrimidine deaminase
   H+ + H2O + 2 5 Diamino 6 hydroxy 4 5 phosphoribosylamino pyrimidine -> 5-Amino-6-(5'-phosphoribosylamino)uracil + Ammonium  (cytosol)
Subsystem: Riboflavin metabolism

1. Formate dehydrogenase, EC 1.2.1.2
   Formate + Nicotinamide adenine dinucleotide -> CO2 + Nicotinamide adenine dinucleotide - reduced  (cytosol)
   Genes: WP_028870057.1 and WP_051369257.1
Subsystem: Methane metabolism

1. Quinon:iron(III) oxidoreductase
   2 Fe3+ [extracellular space] + Ubiquinol [cytosol] -> 2 Fe2+ [extracellular space] + 2 H+ [extracellular space] + Ubiquinone [cytosol]
Subsystem: Energy Metabolism

1. Flavodoxin reductase (NADPH)
   2 Flavodoxin semi oxidized + Nicotinamide adenine dinucleotide phosphate - reduced -> 2 Flavodoxin reduced + H+ + Nicotinamide adenine dinucleotide phosphate  (cytosol)
   Genes: (WP_028867848.1 and WP_028868366.1) or (WP_028867848.1 and WP_028869097.1)
Subsystem: Iron uptake and metabolism

1. FMN reductase  NADPH dependent
   FMN + H+ + Nicotinamide adenine dinucleotide phosphate - reduced -> Nicotinamide adenine dinucleotide phosphate + Flavin mononucleotide reduced  (cytosol)
   Genes: WP_028868234.1
2. Nitrate reductase
   2 H+ [cytosol] + Nitrate [cytosol] + Menaquinol 7 [cytosol] -> H2O [cytosol] + Nitrite [cytosol] + 2 H+ [extracellular space] + Menaquinone 7 [cytosol]
Subsystem: Membrane bioenergetics

1. GGLUCT2
   5 L Glutamyl L alanine -> L-Alanine + 5-Oxoproline  (cytosol)
Subsystem: Membrane Metabolism

1. Glycine oxidase, EC 1.4.3.19, 1.4.3.3
   Glycine + H2O + O2 -> Glyoxylate + Hydrogen peroxide + Ammonium  (cytosol)
   Genes: WP_028869891.1
2. Glyoxylate oxidase
   Glyoxylate + H2O + Nicotinamide adenine dinucleotide -> 2 H+ + Nicotinamide adenine dinucleotide - reduced + Oxalate  (cytosol)
   Genes: WP_028867016.1 or WP_028869171.1 or WP_028870449.1
Subsystem: Glyoxylate and dicarboxylate metabolism

1. Glyoxalase I; Ni-dependent, EC 4.4.1.5
   (R)-S-Lactoylglutathione <-> Reduced glutathione + Methylglyoxal  (cytosol)
   Genes: WP_028868968.1
Subsystem: Calvin cycle/Pentose phosphate pathway

1. 2-hydroxyhepta-2,4-diene-1,7-dioate isomerase
   2-Hydroxyhepta-2-4-dienedioate <-> 2-Oxohept-3-ene-1,7-dioate  (cytosol)
   Genes: WP_028867003.1 or WP_028867557.1
2. 2-oxo-hept-3-ene-1,7-dioate hydratase, EC 4.2.1.-
   H2O + 2-Oxohept-3-ene-1,7-dioate -> 2,4-Dihydroxyhept-2-enedioate  (cytosol)
   Genes: WP_028866999.1
Subsystem: Tyrosine metabolism

1. Potassium transport out via proton antiport
   Potassium [cytosol] + H+ [extracellular space] -> H+ [cytosol] + Potassium [extracellular space]
   Genes: WP_028868737.1 or WP_028868738.1 or WP_028868739.1 or WP_028868741.1 or WP_028868742.1
Subsystem: Channel-type facilitator

1. 2C-methyl-D-erythritol 2,4 cyclodiphosphate dehydratase
   2-C-methyl-D-erythritol 2,4-cyclodiphosphate + H+ -> 1-hydroxy-2-methyl-2-(E)-butenyl 4-diphosphate + H2O  (cytosol)
   Genes: WP_028869804.1
Subsystem: Polyprenyl Metabolism

1. Methylmalonate-semialdehyde dehydrogenase (propanol), EC 1.2.1.87
   Coenzyme A + Nicotinamide adenine dinucleotide + Propanal <-> H+ + Nicotinamide adenine dinucleotide - reduced + Propanoyl-CoA  (cytosol)
   Genes: WP_028867783.1
Subsystem: 1 2 Propanediol Catabolism

1. 5,10-methylenetetrahydrofolate reductase (Ferredoxin) Electron bifurcating
   H+ + 5,10-Methylenetetrahydrofolate + 2 Nicotinamide adenine dinucleotide - reduced + Ferredoxin (oxidized form 4:2) <-> 5-Methyltetrahydrofolate + 2 Nicotinamide adenine dinucleotide + Ferredoxin (reduced form 4:2)  (cytosol)
Subsystem: Wood Ljungadhl Pathway

1. Ammomnium proton dissociation
   H+ + Ammonia <-> Ammonium  (cytosol)
   Genes: none (spontaneous)
Subsystem: Other

1. Nucleoside-triphosphatase (ATP), EC 3.6.4.9
   ATP + H2O -> ADP + H+ + Phosphate  (cytosol)
   Genes: WP_028866975.1 or WP_028869119.1 or WP_084296214.1
2. ATP maintenance requirement, EC 3.6.1.15, 3.6.1.3, 3.6.1.5
   ATP + H2O -> ADP + H+ + Phosphate  (cytosol)
   Genes: none (spontaneous)
Subsystem: Biomass and maintenance functions

1. NTRARz
   Nitrate + Reduced thioredoxin -> H2O + Nitrite + Oxidized thioredoxin  (cytosol)
   Genes: WP_028868779.1
Subsystem: Nitrite metabolism

1. 5-Oxoproline amidohydrolase (ATP-hydrolysing) (ir), EC 3.5.2.9
   ATP + 2 H2O + 5-Oxoproline -> ADP + L-Glutamate + H+ + Phosphate  (cytosol)
Subsystem: Glutathione metabolism

1. Pyruvate dehydrogenase (lipoamide), EC 1.2.4.1
   H+ + Pyruvate + Lipoamide -> CO2 + S-Acetyldihydrolipoamide  (cytosol)
2. Pyruvate dehydrogenase (dihydrolipoamide) reversible, EC 2.3.1.12
   Coenzyme A + S-Acetyldihydrolipoamide <-> Acetyl-CoA + Dihydrolipoamide  (cytosol)
Subsystem: Gluconeogenesis

1. Pyruvate dehydrogenase (dihydrolipoamide dehydrogenase) reversible, EC 1.8.1.4
   Nicotinamide adenine dinucleotide + Dihydrolipoamide -> H+ + Nicotinamide adenine dinucleotide - reduced + Lipoamide  (cytosol)
   Genes: WP_028869723.1
Subsystem: TCA cycle

1. PLCD
   H2O + Phosphatidyl 1D myo inositol -> 1,2-Diacyl-sn-glycerol (dihexadecanoyl, n-C16:0) + H+ + 1D-myo-Inositol 1-phosphate  (cytosol)
Subsystem: Fatty Acid Metabolism

1. Pyridoxine oxidase, EC 1.4.3.5
   O2 + Pyridoxine -> Hydrogen peroxide + Pyridoxal  (cytosol)
   Genes: WP_028867744.1
Subsystem: Vitamin B6 metabolism

1. Pyridoxal oxidase, EC 1.4.3.5
   2 Hydrogen peroxide + Pyridoxamine -> 2 H2O + Ammonium + 0.5 O2 + Pyridoxal  (cytosol)
   Genes: WP_028867744.1
Subsystem: Pyridoxine Metabolism

1. Raffinose transport via ABC system (import)
   ATP [cytosol] + H2O [cytosol] + Raffinose [extracellular space] -> ADP [cytosol] + H+ [cytosol] + Phosphate [cytosol] + Raffinose [cytosol]
Subsystem: ATP-driven transport

1. Raffinose hydrolyzing enzyme, EC 3.2.1.26
   H2O + Raffinose -> D-Fructose + Melibiose  (cytosol)
   Genes: WP_028870042.1 or WP_051368839.1
Subsystem: Raffinose Metabolism

1. Raffinose hydrolase, EC 3.2.1.26
   H2O + Raffinose -> D-Fructose + Melibiose  (periplasm)
   Genes: WP_028870042.1
Subsystem: Alternate Carbon source

1. Succinyl-coA reductase (NADPH), EC 1.2.1.76
   H+ + Nicotinamide adenine dinucleotide phosphate - reduced + Succinyl-CoA <-> Coenzyme A + Nicotinamide adenine dinucleotide phosphate + Succinic semialdehyde  (cytosol)
   Genes: WP_028867898.1
Subsystem: Oxidoreduction of electron transfer metabolites

1. Succinyl:benzoate CoA transferase
   4 H+ + Succinyl-CoA + Benzoate <-> Succinate + Benzoyl-CoA  (cytosol)
   Genes: WP_028867794.1
2. Succinyl:4-hydroxybenzoate CoA transferase
   4-Hydroxybenzoate + Succinyl-CoA <-> Succinate + 4 hydroxybenoyl CoA  (cytosol)
   Genes: WP_028867794.1
Subsystem: Aromatic Compound degradation

1. Succinate transport via ABC system
   ATP [cytosol] + H2O [cytosol] + Succinate [extracellular space] -> ADP [cytosol] + H+ [cytosol] + Phosphate [cytosol] + Succinate [cytosol]
   Genes: WP_037071402.1
Subsystem: SUCC transport

1. Succinate:fumarate antiporter
   Succinate [cytosol] + Fumarate [extracellular space] <-> Fumarate [cytosol] + Succinate [extracellular space]
   Genes: WP_028868221.1
Subsystem: FUM transport

1. Hydrogen peroxide reductase (thioredoxin), EC 1.11.1.16
   Hydrogen peroxide + Reduced thioredoxin -> 2 H2O + Oxidized thioredoxin  (cytosol)
   Genes: (WP_025563658.1 and WP_028870397.1) or (WP_028867189.1 and WP_028870397.1)
Subsystem: Cofactor and Prosthetic Group Metabolism

1. Thiaminase, EC 3.5.99.2
   H2O + Thiamin -> 4-Amino-5-hydroxymethyl-2-methylpyrimidine + 4-Methyl-5-(2-hydroxyethyl)-thiazole + H+  (cytosol)
   Genes: WP_028868649.1 or WP_028870491.1
Subsystem: Thiamine metabolism

1. Tryptophan transaminase, EC 2.6.1.27
   2-Oxoglutarate + L-Tryptophan <-> L-Glutamate + Indolepyruvate  (cytosol)
   Genes: WP_028867701.1
Subsystem: Tryptophan metabolism

1. Uricase, EC 1.7.3.3
   2 H2O + O2 + Urate -> Allantoin + CO2 + Hydrogen peroxide  (cytosol)
Subsystem: Nucleotides and nucleic acids